2447885.3 (emmamglass/ProbioticsAndWomensHealth): Exchange and demand reactions
Organism: Bacteroides faecalis
49 reactions.

Boundary reactions, extracellular, both ways: Co2+; L-Tyrosine; Mn2+; Nitrite; L-Leucine; Phosphate; L-Proline; PAN; L-Methionine; H2O; Citrulline; Mg; L-Phenylalanine; L-Glutamate; Pyridoxol; Nitrate; K+; Riboflavin; Folate; Na+; L-Valine; Cl-; Thiamin; Inosine; L-Tryptophan; L-Histidine; Ca2+; Fe2+; Thyminose; Trithionate; Nicotinamide; BIOT; Deoxyuridine; H+; D-mannose-6-phosphate; Ubiquinol-8; L-Alanine; L-Arginine; L-Asparagine; L-Aspartate; L-Cysteine; L-Glutamine; Glycine; L-Isoleucine; L-Lysine; L-Serine; L-Threonine; D-Glucose.
Boundary reactions, cytosol, leaves the system: Biomass.